Pyridoxal phosphate biosynthesis in Acidibrevibacterium fodinaquatile G45-3

Genome GCF_003352165.1 (Alphaproteobacteria); 6 of 8 orthologous groups present.

- PdxB, 4-phosphoerythronate dehydrogenase (COG1052; EC 1.1.1.290): DEF76_RS05855 (WP_114911523.1, 320 aa)
  4-phospho-D-erythronate + NAD(+) = (R)-3-hydroxy-2-oxo-4-phosphooxybutanoate + NADH + H(+)
- dxs, Deoxyxylulose-5-phosphate synthase (COG1154; EC 2.2.1.7): DEF76_RS03420 (WP_114911118.1, 640 aa)
  D-glyceraldehyde 3-phosphate + pyruvate + H(+) = 1-deoxy-D-xylulose 5-phosphate + CO2
- pdxA, 4-hydroxy-L-threonine phosphate dehydrogenase PdxA (COG1995; EC 1.1.1.262): DEF76_RS09455 (WP_275895682.1, 334 aa), DEF76_RS14575 (WP_114912940.1, 327 aa)
  4-(phosphooxy)-L-threonine + NAD(+) = 3-amino-2-oxopropyl phosphate + CO2 + NADH
- pdxJ, Pyridoxine 5'-phosphate synthase PdxJ (COG0854; EC 2.6.99.2): DEF76_RS09450 (WP_114912125.1, 241 aa)
  3-amino-2-oxopropyl phosphate + 1-deoxy-D-xylulose 5-phosphate = pyridoxine 5'-phosphate + phosphate + 2 H2O + H(+)
- pdxK, Pyridoxal/pyridoxine/pyridoxamine kinase (COG2240; EC 2.7.1.35): DEF76_RS16815 (WP_114913275.1, 284 aa)
  pyridoxal + ATP = pyridoxal 5'-phosphate + ADP + H(+)
- pdxH, Pyridoxine/pyridoxamine 5'-phosphate oxidase (COG0259; EC 1.4.3.5): DEF76_RS07745 (WP_114913741.1, 231 aa)
  (1) pyridoxamine 5'-phosphate + O2 + H2O = pyridoxal 5'-phosphate + H2O2 + NH4(+). (2) pyridoxine 5'-phosphate + O2 = pyridoxal 5'-phosphate + H2O2
Not found in this genome: SNZ1 (COG0214), SNZ2 (COG0311)
